L-proline degradation into L-glutamate in Denitromonas halophila

Class: Amino-acid degradation. Proteins placed by automatic annotation (unreviewed entries).

Sub-pathway: L-glutamate from L-proline
Step 2 of 2: L-glutamate gamma-semialdehyde dehydrogenase (EC 1.2.1.88); proline dehydrogenase (EC 1.5.5.2). Genes: putA (FHP91_20265, A0A557QD94), putA (FHP91_09160, A0A557QY27)
  L-glutamate 5-semialdehyde + NAD(+) + H2O = L-glutamate + NADH + 2 H(+) [RHEA:30235]
  L-proline + a quinone = (S)-1-pyrroline-5-carboxylate + a quinol + H(+) [RHEA:23784]
